S-methyl-5-thio-α-D-ribose 1-phosphate degradation I

Organism: Solanum lycopersicum
Source: TomatoCyc table of 20230103 (computationally predicted pathway/genome database)

Steps:
1. S-methyl-5-thio-α-D-ribose 1-phosphate => 5-(methylsulfanyl)-ribulose 1-phosphate (EC 5.3.1.23; 5.3.1.23-RXN)
   enzyme: 5-methylthioribose-1-phosphate isomerase, encoded by Solyc08g022210.4
2. 5-(methylsulfanyl)-ribulose 1-phosphate => 5-(methylsulfanyl)-2,3-dioxopentyl 1-phosphate + H2O (EC 4.2.1.109; R145-RXN)
   enzyme: methylthioribulose-1-phosphate dehydratase, encoded by Solyc07g063040.3, Solyc07g063060.2, Solyc10g007050.3
3. 5-(methylsulfanyl)-2,3-dioxopentyl 1-phosphate => H+ + 2-hydroxy-5-(methylsulfanyl)-3-oxopent-1-enyl 1-phosphate (EC 5.3.2.5; R82-RXN)
   no enzyme is linked to this step in the database
4. 2-hydroxy-5-(methylsulfanyl)-3-oxopent-1-enyl 1-phosphate + H2O => 1,2-dihydroxy-5-(methylsulfanyl)pent-1-en-3-one + phosphate (EC 3.1.3.87; R83-RXN)
   no enzyme is linked to this step in the database
5. 1,2-dihydroxy-5-(methylsulfanyl)pent-1-en-3-one + dioxygen => H+ + 4-(methylsulfanyl)-2-oxobutanoate + formate (EC 1.13.11.54; R147-RXN)
   enzyme: 1,2-dihydroxy-5-(methylthio)pent-1-en-3-one:oxygen oxidoreductase (formate-forming), encoded by Solyc09g082630.3
6. 2-oxoglutaramate + L-methionine <=> L-glutamine + 4-(methylsulfanyl)-2-oxobutanoate (EC 2.6.1; RXN-15650)
   enzyme: 2-oxo-4-methylthiobutanoate-glutamine aminotransferase, encoded by 101251438, Solyc11g013170.2
7. 2-oxoglutaramate + H2O => 2-oxoglutarate + ammonium (EC 3.5.1.3, 3.5.1.111; RXN-13072)
   enzyme: 2-oxoglutaramate amidase, encoded by LOC101246455, Solyc08g062190.3
   enzyme: omega-amidase, encoded by Solyc07g041280.5, Solyc06g064880.3

Genes (11): Solyc08g022210, Solyc07g063040, Solyc07g063060, Solyc10g007050, Solyc09g082630, 101251438, Solyc11g013170, LOC101246455, Solyc08g062190, Solyc07g041280, Solyc06g064880

Identifier: PWY-4361
Pathway class: S-methyl-5-thio-α-D-ribose 1-phosphate Degradation
Part of: L-methionine salvage cycle II (plants)
Linked pathways: S-methyl-5-thio-α-D-ribose 1-phosphate -> S-methyl-5'-thioadenosine degradation II; L-methionine -> S-adenosyl-L-methionine biosynthesis

Summary (from the reference record of this pathway):
General Background Polyamines, organic molecules with multiple amino groups, are critical for proper regulation of the cell cycle, and are synthesized in large amounts in rapidly growing cells. During polyamine synthesis L-methionine is consumed through the utilization of S-adenosyl-L-methionine (SAM), in a reaction that releases S-methyl-5'-thioadenosine (MTA) (see the pathway spermidine biosynthesis I for an example). MTA is a strong inhibitor of polyamine biosynthesis and transmethylation reactions, and its concentration is tightly regulated. This control is achieved through the methionine salvage I (bacteria and plants) pathway, where MTA is recycled through a series of reactions that convert its 5-methylthio-D-ribose moiety to L-methionine. About This Pathway The methionine salvage pathway is found in a wide variety of organisms, including bacteria, protozoa, plants and mammals. It has been partially characterized for a number of organisms, including rat [PMID 7852397, 7068632, 7007366], plants, yeast [PMID 3906034], bacteria and protozal parasites [PMID 8585735, 11443076]. The best characterized pathway is from the Gram-negative bacterium Klebsiella pneumoniae [PMID 8694776, 11371200, 9880484, 7852397, 8227039]. However, the initial steps of the methionine salvage pathway, between S-methyl-5'-thioadenosine (MTA) and 5-methylthioribulose-1-phosphate (MTRP), are different between microorganisms (such as the bacteria Klebsiella pneumoniae [PMID 8694776] and Bacillus subtilis [PMID 12022921]), protozoa (such as Giardia intestinalis and Plasmodium falciparum [PMID 2854458]) and mammalian cells. This pathway shows the methionine salvage pathway utilized by most bacteria. In all cases, MTRP is subsequently recycled to L-methionine by the same route. This metabolic differences in the first step of the pathway are being exploited for developing new drugs targeted against pathogenic microorganisms that utilize the MTA nucleosidase-MTR kinase pathway [PMID 2854458, 2153115, 1929327]. MTRP is coverted to 5-(methylthio)-2,3-dioxopentyl phosphate by the extraction of a water molecule, and the later is converted to 1,2-dihydroxy-5-(methylthio)pent-1-en-3-one by the enzyme 2,3-diketo-5-methylthiopentyl-1-phosphate enolase, which at least in some strains, such as Bacillus subtilis, is a member of the RubisCO protein family [PMID 17352497]. 1,2-dihydroxy-5-(methylthio)pent-1-en-3-one can be oxidized to 2-oxo-4-methylthiobutanoate (KMTB) non-enzymatically in the presence of air [PMID 7852397]. However, in the cell this reaction is catalyzed by the enzyme acireductone dioxygenase [Ni(II)-requiring] [PMID 11371200, 9880484]. It is yet unknown whether the non-enzymatic reaction occurs in vivo [PMID 7852397]. 1,2-dihydroxy-5-(methylthio)pent-1-en-3-one can also be oxidized to formate and 3-S-methylmercaptopropionate, which is a shunt of the methionine salvage pathway (see methylthiopropionate biosynthesis) [PMID 11371200, 9880484, 7852397]. Interestingly, the two reactions are catalyzed by enzymes that share a common polypeptide sequence and differ only in the metal ion present. The Fe-ARD enzyme catalyzes the conversion to 2-oxo-4-methylthiobutanoate, while the Ni-ARD enzyme produces 3-S-methylmercaptopropionate [PMID 12022880]. The purpose of this off-pathway reaction is yet unknown; it may, however, provide a mechanism for regulating L-methionine levels in vivo [PMID 11371200]. This Pathway in Plants: In plants, this methionine recycling pathway is known as the MTA or Yang Cycle. While studying the production of ethylene in apple fruit tissue, Baur and Yang noted that, although methionine was in quantities sufficient for the production of ethylene only for a few hours, ethylene was being produced for months. Since no volatile sulfur was detected, it was postulated that it was recycled to replenish the methionine pool. It was later shown that the methylthio group of MTA was recycled to methionine via 5'-methylthioribose (MTR) and 5'-methylthioribose-1-phosphate (MTR-1-P). It was initially thought that this methylthio group was transferred to a four carbon acceptor molecule such as homoserine to regenerate methionine. Later studies however showed that in plants, like in yeast cells, rat liver and bacterial extracts, the ribose moiety of MTA was also incorporated into the 2-aminobutyrate moiety of methionine. In animals, MTA is also recycled to methionine but not through the production of MTR. Instead, MTA is phosphorolytically cleaved by MTA phosphorylase (EC 2.4.2.28) to yield MTR-1-P. Although the participation of α-keto-γ-methylthiobutyric acid (KMB) as an intermediate in the Yang Cycle has been demonstrated in avocado extracts, little is known of the exact nature of the intermediates involved in the rest of the cycle. Key Notes on the plant Enzymes: Few enzymes have been characterized in plants for this pathway, and even fewer have been characterized with nucleic and/or protein sequences. The section of the pathway from SAM to MTR is fairly well characterized with enzymes purified from several species: methionine-adenosyltransferases (SAM), ACC synthases, MTA nucleosidases and MTR kinases. The latter part of the pathway, leading to the formation of KMB, has proven elusive. The conversion of KMB to methionine appears to occur rapidly as KMB does not seem to accumulate in plants. Recently, an enzyme from rice catalyzing the Fe2+-acireductone dioxygenase step (EC 1.13.11.54) has been isolated. This enzyme appears to have a preference for Fe2+ rather than Ni2+ suggesting the enzyme might be involved mostly in the methionine salvage I (bacteria and plants) rather than the shunt pathway producing the cytotoxic compound 3-S-methylthiopropionate (methylthiopropionate biosynthesis) [PMID 16297065]. Review: [PMID 19946895]
